A KEGG organism pathway
Organism: Kurthia sp. 11kri321 (Prokaryotes > Bacteria > Bacilli > Kurthia)
The steps and any description are KEGG's general ones. This genome's genes are matched to them by orthology.

Reaction sequence 1
1. 5-(2-Hydroxyethyl)-4-methylthiazole => 4-Methyl-5-(2-phosphooxyethyl)thiazole. ATP + 5-(2-Hydroxyethyl)-4-methylthiazole <=> ADP + 4-Methyl-5-(2-phosphooxyethyl)thiazole (R04448, EC 2.7.1.50). Catalysed by hydroxyethylthiazole kinase: thiM (ASO14_1438).
2. New starting compound: 4-Amino-5-hydroxymethyl-2-methylpyrimidine => 4-Amino-2-methyl-5-(phosphooxymethyl)pyrimidine. ATP + 4-Amino-5-hydroxymethyl-2-methylpyrimidine <=> ADP + 4-Amino-2-methyl-5-(phosphooxymethyl)pyrimidine (R03471, EC 2.7.1.49). Catalysed by hydroxymethylpyrimidine/phosphomethylpyrimidine kinase: thiD (ASO14_1437).
3. 4-Amino-2-methyl-5-(phosphooxymethyl)pyrimidine => 4-Amino-5-hydroxymethyl-2-methylpyrimidine diphosphate. ATP + 4-Amino-2-methyl-5-(phosphooxymethyl)pyrimidine <=> ADP + 4-Amino-5-hydroxymethyl-2-methylpyrimidine diphosphate (R04509, EC 2.7.4.7). Catalysed by hydroxymethylpyrimidine/phosphomethylpyrimidine kinase: thiD.
4. 4-Amino-5-hydroxymethyl-2-methylpyrimidine diphosphate + 4-Methyl-5-(2-phosphooxyethyl)thiazole => Thiamin monophosphate. 4-Amino-5-hydroxymethyl-2-methylpyrimidine diphosphate + 4-Methyl-5-(2-phosphooxyethyl)thiazole <=> Diphosphate + Thiamin monophosphate (R03223, EC 2.5.1.3). Catalysed by thiamine-phosphate pyrophosphorylase: thiE (ASO14_1436).

Reaction sequence 2 (genes listed for only part of it)
1. Sulfur-carrier protein => Adenylyl-[sulfur-carrier protein]. Reaction R07459. No gene is listed for this step.
2. Adenylyl-[sulfur-carrier protein] => Thiocarboxy-[sulfur-carrier protein]. [Enzyme]-S-sulfanylcysteine + Adenylyl-[sulfur-carrier protein] + Reduced acceptor <=> AMP + Thiocarboxy-[sulfur-carrier protein] + [Enzyme]-cysteine + Acceptor (R07461, EC 2.8.1.4). Catalysed by tRNA uracil 4-sulfurtransferase: thiI (ASO14_868).
3. New starting compound: Glycine => Iminoglycine. Glycine + Oxygen <=> Iminoglycine + Hydrogen peroxide (R07463, EC 1.4.3.19). Catalysed by glycine oxidase: thiO (ASO14_1577).
4. 1-Deoxy-D-xylulose 5-phosphate + Iminoglycine + Thiocarboxy-[sulfur-carrier protein] => 2-[(2R,5Z)-2-Carboxy-4-methylthiazol-5(2H)-ylidene]ethyl phosphate. 1-Deoxy-D-xylulose 5-phosphate + Iminoglycine + Thiocarboxy-[sulfur-carrier protein] <=> 2-[(2R,5Z)-2-Carboxy-4-methylthiazol-5(2H)-ylidene]ethyl phosphate + Sulfur-carrier protein + 2 H2O (R10247, EC 2.8.1.10). Catalysed by thiazole synthase: thiG (ASO14_1575).
5. 2-[(2R,5Z)-2-Carboxy-4-methylthiazol-5(2H)-ylidene]ethyl phosphate <=> 2-(2-Carboxy-4-methylthiazol-5-yl)ethyl phosphate (R09977, EC 5.3.99.10). Catalysed by thiazole tautomerase (transcriptional regulator TenI): ASO14_1578.
6. New starting compound: Aminoimidazole ribotide => 4-Amino-2-methyl-5-(phosphooxymethyl)pyrimidine. Reaction R03472. No gene is listed for this step.
7. 4-Amino-2-methyl-5-(phosphooxymethyl)pyrimidine => 4-Amino-5-hydroxymethyl-2-methylpyrimidine diphosphate. Reaction R04509 (thiD), as in step 3 of reaction sequence 1.
8. 4-Amino-5-hydroxymethyl-2-methylpyrimidine diphosphate + 2-(2-Carboxy-4-methylthiazol-5-yl)ethyl phosphate => Thiamin monophosphate. 4-Amino-5-hydroxymethyl-2-methylpyrimidine diphosphate + 2-(2-Carboxy-4-methylthiazol-5-yl)ethyl phosphate <=> Thiamin monophosphate + Diphosphate + CO2 (R10712, EC 2.5.1.3). Catalysed by thiamine-phosphate pyrophosphorylase: thiE.
9. Thiamin monophosphate => Thiamin diphosphate. Reaction R00617. No gene is listed for this step.

Further reactions
- Thiamin monophosphate => Thiamine. Thiamin monophosphate + H2O <=> Thiamine + Orthophosphate (R02135, EC 3.1.3.1, 3.1.3.100). Catalysed by alkaline phosphatase: phoB (ASO14_1859); ribosome biogenesis GTPase / thiamine phosphate phosphatase: rsgA (ASO14_2194), rsgA (ASO14_522).
- Thiamine => Thiamin diphosphate. ATP + Thiamine <=> AMP + Thiamin diphosphate (R00619, EC 2.7.6.2). Catalysed by thiamine pyrophosphokinase: ASO14_2192.
- Thiamin diphosphate => Thiamin monophosphate. Thiamin diphosphate + H2O <=> Thiamin monophosphate + Orthophosphate (R00615, EC 3.6.1.-). Catalysed by ribosome biogenesis GTPase / thiamine phosphate phosphatase: rsgA.
- Thiamin diphosphate => Thiamin triphosphate. Thiamin diphosphate + ADP <=> Thiamin triphosphate + AMP (R11319, EC 2.7.4.3). Catalysed by adenylate kinase: adk (ASO14_58).
- Thiamine => 4-Amino-5-hydroxymethyl-2-methylpyrimidine + 5-(2-Hydroxyethyl)-4-methylthiazole. Thiamine + H2O <=> 4-Amino-5-hydroxymethyl-2-methylpyrimidine + 5-(2-Hydroxyethyl)-4-methylthiazole + H+ (R02133, EC 3.5.99.2). Catalysed by thiaminase (transcriptional activator TenA): tenA (ASO14_1761).
- 4-Amino-5-aminomethyl-2-methylpyrimidine => 4-Amino-5-hydroxymethyl-2-methylpyrimidine. 4-Amino-5-aminomethyl-2-methylpyrimidine + H2O <=> 4-Amino-5-hydroxymethyl-2-methylpyrimidine + Ammonia (R09993, EC 3.5.99.2). Catalysed by thiaminase (transcriptional activator TenA): tenA.
- D-Glyceraldehyde 3-phosphate + Pyruvate => 1-Deoxy-D-xylulose 5-phosphate. Pyruvate + D-Glyceraldehyde 3-phosphate <=> 1-Deoxy-D-xylulose 5-phosphate + CO2 (R05636, EC 2.2.1.7). Catalysed by 1-deoxy-D-xylulose-5-phosphate synthase: dxs (ASO14_1274).
- [Enzyme]-cysteine + L-Cysteine => [Enzyme]-S-sulfanylcysteine. [Enzyme]-cysteine + L-Cysteine <=> [Enzyme]-S-sulfanylcysteine + L-Alanine (R07460, EC 2.8.1.7). Catalysed by cysteine desulfurase: ASO14_2842, ASO14_867, ASO14_1067.

Name of this pathway: Thiamine metabolism - Kurthia sp. 11kri321
KEGG pathway kur00730
Class: Metabolism > Metabolism of cofactors and vitamins

Modules complete in this genome
- Thiamine salvage pathway, HMP/HET => TMP (M00899)
